Biosynthesis of siderophore group nonribosomal peptides - Pseudonocardia dioxanivorans
KEGG pathway pdx01053
Organism: Pseudonocardia dioxanivorans (Prokaryotes > Bacteria > Actinomycetota > Pseudonocardia)
Derived from the reference map by orthology, which does not show that the pathway is active here.
Class: Metabolism > Metabolism of terpenoids and polyketides

Reactions:
Chorismate <=> Isochorismate (R01717, EC 5.4.4.2). Catalysed by menaquinone-specific isochorismate synthase: Psed_5577.
(2S,3S)-2,3-Dihydro-2,3-dihydroxybenzoate => 2,3-Dihydroxybenzoate. (2S,3S)-2,3-Dihydro-2,3-dihydroxybenzoate + NAD+ <=> 2,3-Dihydroxybenzoate + NADH + H+ (R01505, EC 1.3.1.28). Catalysed by 2,3-dihydro-2,3-dihydroxybenzoate dehydrogenase: Psed_6223.
